One subsystem of Gut microbiome atlas model msp_0420, a genome-scale metabolic model of unclassified Ruminococcus (metagenomic species pangenome msp_0420): 12 reactions.
The model file names no subsystems; reactions are grouped by the subsystem or pathway that their identifiers have in BiGG, VMH, KEGG or MetaCyc, so a group may be only a fragment of its pathway.

1. L-Glutamate:NADP+ oxidoreductase (deaminating), EC 1.4.1.3, 1.4.1.4
   NADPH + NH3 + 2-Oxoglutarate + H+ → H2O + NADP + L-Glutamate  (cytosol)

2. L-Glutamate:ammonia ligase (ADP-forming), EC 6.3.1.2
   ATP + NH3 + L-Glutamate → ADP + Phosphate + L-Glutamine + H+  (cytosol)

3. L-Glutamate:NADP+ oxidoreductase (transaminating), EC 1.4.1.13
   NADPH + 2-Oxoglutarate + L-Glutamine + H+ → NADP + 2 L-Glutamate  (cytosol)

4. 4-Aminobutanoate:2-oxoglutarate aminotransferase, EC 2.6.1.19
   2-Oxoglutarate + GABA ⇌ L-Glutamate + 4-Oxobutanoate  (cytosol)

5. L-Glutamine amidohydrolase, EC 3.5.1.2, 3.5.1.38, 6.3.5.5
   H2O + L-Glutamine → NH3 + L-Glutamate  (cytosol)

6. L-aspartate:L-glutamine amido-ligase (AMP-forming), EC 6.3.5.4
   H2O + ATP + L-Aspartate + L-Glutamine → PPi + AMP + L-Glutamate + L-Asparagine  (cytosol)

7. L-Asparagine amidohydrolase, EC 3.5.1.1, 3.5.1.38
   H2O + L-Asparagine → NH3 + L-Aspartate  (cytosol)

8. L-Aspartic acid:oxygen oxidoreductase (deaminating), EC 1.4.3.2, 1.4.3.16
   H2O + O2 + L-Aspartate → NH3 + H2O2 + Oxaloacetate  (cytosol)

9. L-Citrulline:L-aspartate ligase (AMP-forming), EC 6.3.4.5
   ATP + L-Aspartate + Citrulline ⇌ PPi + AMP + L-Argininosuccinate  (cytosol)

10. N-(L-Argininosuccinate) arginie-lyase, EC 4.3.2.1
   L-Argininosuccinate → L-Arginine + Fumarate  (cytosol)

11. L-Glutamine:D-fructose-6-phosphate aminotransferase (hexose, EC 2.6.1.16
   L-Glutamine + D-fructose-6-phosphate → L-Glutamate + D-Glucosamine phosphate  (cytosol)

12. L-Alanine:NAD+ oxidoreductase (deaminating), EC 1.4.1.1
   NADH + NH3 + Pyruvate + H+ → H2O + NAD + L-Alanine  (cytosol)

Subsystem: Alanine, aspartate and glutamate metabolism